# Pantothenate and CoA biosynthesis - Aliiglaciecola sp. LCG003
KEGG pathway alii00770
Organism: Aliiglaciecola sp. LCG003 (Prokaryotes > Bacteria > other Gammaproteobacteria > Aliiglaciecola)
The steps and any description are KEGG's general ones. This genome's genes are matched to them by orthology.
Class: Metabolism > Metabolism of cofactors and vitamins

## Coenzyme A biosynthesis, pantothenate => CoA (module M00120, complete in this genome)
1) Pantothenate => D-4'-Phosphopantothenate. ATP + Pantothenate <=> ADP + D-4'-Phosphopantothenate (R03018, EC 2.7.1.33). Catalysed by type III pantothenate kinase: QR722_16075.
2) D-4'-Phosphopantothenate => (R)-4'-Phosphopantothenoyl-L-cysteine. CTP + D-4'-Phosphopantothenate + L-Cysteine <=> CMP + Diphosphate + (R)-4'-Phosphopantothenoyl-L-cysteine (R04231, EC 6.3.2.5). Catalysed by phosphopantothenoylcysteine decarboxylase / phosphopantothenate---cysteine ligase: coaBC (QR722_00260).
3) (R)-4'-Phosphopantothenoyl-L-cysteine => Pantetheine 4'-phosphate. (R)-4'-Phosphopantothenoyl-L-cysteine <=> Pantetheine 4'-phosphate + CO2 (R03269, EC 4.1.1.36). Catalysed by phosphopantothenoylcysteine decarboxylase / phosphopantothenate---cysteine ligase: coaBC.
4) Pantetheine 4'-phosphate <=> Dephospho-CoA. ATP + Pantetheine 4'-phosphate <=> Diphosphate + Dephospho-CoA (R03035, EC 2.7.7.3). Catalysed by pantetheine-phosphate adenylyltransferase: coaD (QR722_00290).
5) Dephospho-CoA => CoA. ATP + Dephospho-CoA <=> ADP + CoA (R00130, EC 2.7.1.24). Catalysed by dephospho-CoA kinase: coaE (QR722_03965).

## Pantothenate biosynthesis, valine/L-aspartate => pantothenate (module M00119, partly present)
1) L-Valine <=> 3-Methyl-2-oxobutanoic acid. L-Valine + 2-Oxoglutarate <=> 3-Methyl-2-oxobutanoic acid + L-Glutamate (R01214, EC 2.6.1.42). Catalysed by branched-chain amino acid aminotransferase: QR722_14405.
2) 3-Methyl-2-oxobutanoic acid => 2-Dehydropantoate. 5,10-Methylenetetrahydrofolate + 3-Methyl-2-oxobutanoic acid + H2O <=> Tetrahydrofolate + 2-Dehydropantoate (R01226, EC 2.1.2.11). Catalysed by 3-methyl-2-oxobutanoate hydroxymethyltransferase: panB (QR722_17740).
3) 2-Dehydropantoate <=> (R)-Pantoate. (R)-Pantoate + NADP+ <=> 2-Dehydropantoate + NADPH + H+ (R02472, EC 1.1.1.169). Catalysed by 2-dehydropantoate 2-reductase: QR722_11170, QR722_13350.
4) New starting compound: L-Aspartate => beta-Alanine. L-Aspartate <=> beta-Alanine + CO2 (R00489, EC 4.1.1.11). Catalysed by aspartate 1-decarboxylase: panP (QR722_17750).
5) (R)-Pantoate + beta-Alanine => Pantothenate. ATP + (R)-Pantoate + beta-Alanine <=> AMP + Diphosphate + Pantothenate (R02473, EC 6.3.2.1). Catalysed by pantoate--beta-alanine ligase: panC (QR722_17745).

## Further reactions
  3-Aminopropanal => beta-Alanine. 3-Aminopropanal + NAD+ + H2O <=> beta-Alanine + NADH + H+ (R00904, EC 1.2.1.3). Catalysed by aldehyde dehydrogenase (NAD+): QR722_17350.
  Pantetheine 4'-phosphate <=> Dephospho-CoA. Dephospho-CoA + H2O <=> Pantetheine 4'-phosphate + AMP (R03036, EC 3.6.1.9). Catalysed by nucleoside triphosphate diphosphatase: mazG (QR722_15405).
  CoA + Apo-[acyl-carrier protein] => Acyl-carrier protein + Adenosine 3',5'-bisphosphate. CoA + Apo-[acyl-carrier protein] <=> Adenosine 3',5'-bisphosphate + Acyl-carrier protein (R01625, EC 2.7.8.7, 2.7.8.-). Catalysed by holo-[acyl-carrier protein] synthase: acpS (QR722_15420); 4'-phosphopantetheinyl transferase: QR722_01580.
  Acyl-carrier protein => Pantetheine 4'-phosphate + Apo-[acyl-carrier protein]. Acyl-carrier protein + H2O <=> Pantetheine 4'-phosphate + Apo-[acyl-carrier protein] (R01623, EC 3.1.4.14). Catalysed by acyl carrier protein phosphodiesterase: QR722_18295.
  Pyruvate => (S)-2-Acetolactate. (S)-2-Acetolactate + CO2 <=> 2 Pyruvate (R00226, EC 2.2.1.6). Catalysed by acetolactate synthase I/II/III large subunit: QR722_03245, QR722_17140; acetolactate synthase I/III small subunit: ilvN (QR722_03250).
  (S)-2-Acetolactate => (R)-2,3-Dihydroxy-3-methylbutanoate. (R)-2,3-Dihydroxy-3-methylbutanoate + NADP+ <=> (S)-2-Acetolactate + NADPH + H+ (R04439, EC 1.1.1.86). Catalysed by ketol-acid reductoisomerase: ilvC (QR722_18840).
  (R)-2,3-Dihydroxy-3-methylbutanoate => 3-Methyl-2-oxobutanoic acid. (R)-2,3-Dihydroxy-3-methylbutanoate <=> 3-Methyl-2-oxobutanoic acid + H2O (R04441, EC 4.2.1.9). Catalysed by dihydroxy-acid dehydratase: ilvD (QR722_18820).
  Pantetheine => Pantetheine 4'-phosphate. ATP + Pantetheine <=> ADP + Pantetheine 4'-phosphate (R02971, EC 2.7.1.33). Catalysed by type III pantothenate kinase: QR722_16075.
  N-((R)-Pantothenoyl)-L-cysteine => (R)-4'-Phosphopantothenoyl-L-cysteine. ATP + N-((R)-Pantothenoyl)-L-cysteine <=> ADP + (R)-4'-Phosphopantothenoyl-L-cysteine (R04391, EC 2.7.1.33). Catalysed by type III pantothenate kinase: QR722_16075.

## Modules complete in this genome
  Valine/isoleucine biosynthesis, pyruvate => valine / 2-oxobutanoate => isoleucine (M00019)
  Coenzyme A biosynthesis, pantothenate => CoA (M00120)
